One subsystem of EMBL GEMs Pajaroellobacter abortibovis BTF92 0548A 99 0131, a genome-scale metabolic model of Pajaroellobacter abortibovis BTF92 0548A 99 0131: 11 reactions and 8 genes.
The model file names no subsystems; reactions are grouped by the subsystem or pathway that their identifiers have in BiGG, VMH, KEGG or MetaCyc, so a group may be only a fragment of its pathway.

1. Sedoheptulose 1,7-bisphosphate D-glyceraldehyde-3-phosphate-lyase, EC 4.1.2.13
   Sedoheptulose 1,7-bisphosphate <-> Dihydroxyacetone phosphate + D-Erythrose 4-phosphate  (cytosol)

2. Transaldolase, EC 2.2.1.2
   Glyceraldehyde 3-phosphate + Sedoheptulose 7-phosphate <-> D-Erythrose 4-phosphate + D-Fructose 6-phosphate  (cytosol)
   Genes: WP_075277281.1

3. Transketolase, EC 2.2.1.1
   D-Erythrose 4-phosphate + D-Xylulose 5-phosphate <-> D-Fructose 6-phosphate + Glyceraldehyde 3-phosphate  (cytosol)
   Genes: WP_075276742.1

4. Transketolase, EC 2.2.1.1
   Alpha-D-Ribose 5-phosphate + D-Xylulose 5-phosphate <-> Glyceraldehyde 3-phosphate + Sedoheptulose 7-phosphate  (cytosol)
   Genes: WP_075276742.1

5. Beta-D-Glucose-6-phosphate NADP+ 1-oxoreductase, EC 1.1.1.49
   NADP+ + Beta D glucose 6 phosphate -> 6-phospho-D-glucono-1,5-lactone + H+ + NADPH  (cytosol)
   Genes: WP_075276745.1

6. Glucose 6-phosphate dehydrogenase, EC 1.1.1.49
   D-Glucose 6-phosphate + NADP+ <-> 6-phospho-D-glucono-1,5-lactone + H+ + NADPH  (cytosol)
   Genes: WP_075276745.1

7. 6-phosphogluconolactonase, EC 3.1.1.31
   6-phospho-D-glucono-1,5-lactone + H2O -> 6-Phospho-D-gluconate + H+  (cytosol)
   Genes: WP_075276743.1

8. Phosphogluconate dehydrogenase, EC 1.1.1.44
   6-Phospho-D-gluconate + NADP+ -> CO2 + NADPH + D-Ribulose 5-phosphate  (cytosol)
   Genes: WP_075276746.1

9. Ribulose 5-phosphate 3-epimerase, EC 5.1.3.1
   D-Ribulose 5-phosphate <-> D-Xylulose 5-phosphate  (cytosol)
   Genes: WP_075275891.1

10. Ribose-5-phosphate isomerase, EC 5.3.1.6
   Alpha-D-Ribose 5-phosphate <-> D-Ribulose 5-phosphate  (cytosol)
   Genes: WP_075276757.1

11. Sedoheptulose-bisphosphatase, EC 3.1.3.37
   H2O + Sedoheptulose 1,7-bisphosphate -> Phosphate + Sedoheptulose 7-phosphate  (cytosol)
   Genes: WP_083604299.1

Genes: WP_075276745.1, WP_075276746.1, WP_075276743.1, WP_075275891.1, WP_075276757.1, WP_083604299.1, WP_075277281.1, WP_075276742.1

Subsystem: Pentose phosphate pathway